# C16h19orf44
Organism: Rattus norvegicus (translated from human by orthology)
Identifier: Q6AXP1
Protein name: Uncharacterized protein C19orf44 homolog

Regulation collected from pathway and interaction resources:
Binding partners, no direction known: Hpcal1 [HuRI, IntAct; PMID 32296183]